# Exopolysaccharide biosynthesis - Alcanivorax borkumensis
KEGG pathway abo00543
Organism: Alcanivorax borkumensis (Prokaryotes > Bacteria > other Gammaproteobacteria > Alcanivorax)
Genes are placed on KEGG's reference pathway by orthology. The organism may not use every step.
Class: Metabolism > Glycan biosynthesis and metabolism

Genes
* alg8 (ABO_0385): Alginate biosynthesis protein Alg8 [K19290; EC 2.4.1.33]
* alg44 (ABO_0386): alginate biosynthesis protein Alg44 [K19291; EC 2.4.1.33]
* algI (ABO_0389): Alginate O-acetylation protein AlgI [K19294]
* algJ (ABO_0390): Alginate O-acetylation protein AlgJ [K19295]
* algF (ABO_0391): Alginate O-acetyltransferase [K19296]
* algX (ABO_0392): alginate biosynthesis protein AlgX [K19293]
* cysE (ABO_0514): serine acetyltransferase [K00640; EC 2.3.1.30]
